Organism: Fragaria vesca
Source: MapMan bin assignment (PLAZA 5.0)

Genes assigned to this bin (5):
FvH4_4g18910, FvH4_2g28650, FvH4_6g29170, FvH4_1g02730, FvH4_7g33770

MapMan bin: RNA biosynthesis > transcriptional regulation > transcriptional repression > transcriptional co-repressor (TPL/TPR)
Identifier: 15.5.51.1
Parent bin: RNA biosynthesis > transcriptional regulation > transcriptional repression
